Organism: Liquorilactobacillus cacaonum DSM 21116. Proteins placed by automatic annotation (unreviewed entries).

Member: D-alanine--[D-alanyl-carrier protein] ligase (EC 6.2.1.54). Genes: dltA (FC80_GL001177, A0A0R2CJZ6)
  holo-[D-alanyl-carrier protein] + D-alanine + ATP = D-alanyl-[D-alanyl-carrier protein] + AMP + diphosphate [RHEA:55132]
Other members. Genes: FC80_GL001174 (A0A0R2CEZ5), dltC (FC80_GL001175, A0A0R2CGN6), FC80_GL001176 (A0A0R2CRC6)

Pathway: lipoteichoic acid biosynthesis (cell wall biogenesis) in Liquorilactobacillus cacaonum DSM 21116.
